Gut microbiome atlas model msp_0647: Porphyrin and chlorophyll metabolism
Organism: Clostridia bacterium UC5.1-2E3 (metagenomic species pangenome msp_0647)
12 reactions.
The model file names no subsystems; reactions are grouped by the subsystem or pathway that their identifiers have in BiGG, VMH, KEGG or MetaCyc, so a group may be only a fragment of its pathway.

1. 5-Aminolevulinate hydro-lyase(adding 5-aminolevulinate and (rxn00029), EC 4.2.1.24
   2 5-Aminolevulinate -> 2 H2O + H+ + Porphobilinogen  (cytosol)

2. Porphobilinogen ammonia-lyase (polymerizing) (rxn00060), EC 2.5.1.61, 4.3.1.8
   H2O + 4 Porphobilinogen -> 4 NH3 + Hydroxymethylbilane  (cytosol)

3. Hydroxymethylbilane hydro-lyase(cyclizing) (rxn02264), EC 4.2.1.75
   Hydroxymethylbilane <-> H2O + UroporphyrinogenIII  (cytosol)

4. Uroporphyrinogen-III carboxy-lyase (rxn02288), EC 4.1.1.37
   4 H+ + UroporphyrinogenIII <-> 4 CO2 + CoproporphyrinogenIII  (cytosol)

5. Protoporphyrin ferro-lyase (rxn00224), EC 4.99.1.1
   Protoporphyrin + Fe2+ -> Heme + 2 H+  (cytosol)

6. (S)-4-Amino-5-oxopentanoate 4,5-aminomutase (rxn01629), EC 5.4.3.8
   5-Aminolevulinate <-> L-Glutamate1-semialdehyde  (cytosol)

7. L-glutamate-semialdehyde: NADP+ (rxn06591), EC 1.2.1.70
   NADPH + H+ + L-Glutamyl-tRNA-Glu <-> NADP + L-Glutamate1-semialdehyde + tRNA-Glu  (cytosol)

8. L-Glutamate:tRNA(Glu) ligase (AMP-forming) (rxn06937), EC 6.1.1.17, 6.1.1.24
   ATP + L-Glutamate + H+ + tRNA-Glu -> PPi + AMP + L-Glutamyl-tRNA-Glu  (cytosol)

9. Uroporphyrinogen I carboxy-lyase (rxn03384), EC 4.1.1.37
   4 H+ + UroporphyrinogenI <-> 4 CO2 + CoproporphyrinogenI  (cytosol)

10. cob(I)alamin adenosyltransferase (rxn08194), EC 2.5.1.17
   ATP + Cbl <-> Calomide + Triphosphate  (cytosol)

11. ATP:cob(I)yrinic acid-a,c-diamide Cobeta-adenosyltransferase (rxn03535), EC 2.5.1.17
   Triphosphate + Adenosyl cobyrinate diamide -> ATP + Cob(I)yrinate diamide  (cytosol)

12. ATP:cobinamide Cobeta-adenosyltransferase (rxn05029), EC 2.5.1.17
   Triphosphate + Adenosyl cobinamide -> ATP + Cobinamide  (cytosol)